Pathway: Glycerophospholipid metabolism - Branchiostoma floridae (Florida lancelet)
KEGG pathway bfo00564
Organism: Branchiostoma floridae (Florida lancelet) (Eukaryotes > Animals > other Chordates > Cephalochordates)
Projected from a reference pathway through KEGG orthologs, so not all of it need apply to this organism.
Class: Metabolism > Lipid metabolism

## Phosphatidylcholine (PC) biosynthesis, choline => PC (module M00090, complete in this genome)
(1) Choline => Choline phosphate. ATP + Choline <=> ADP + Choline phosphate (R01021, EC 2.7.1.32). Catalysed by choline/ethanolamine kinase: 118414880.
(2) Choline phosphate => CDP-choline. CTP + Choline phosphate <=> Diphosphate + CDP-choline (R01890, EC 2.7.7.15). Catalysed by choline-phosphate cytidylyltransferase: 118427400.
(3) CDP-choline => Phosphatidylcholine. CDP-choline + 1,2-Diacyl-sn-glycerol <=> CMP + Phosphatidylcholine (R01321, EC 2.7.8.2). Catalysed by choline/ethanolamine phosphotransferase: 118413871, 118413872, 118419558, 118419805, 118420095, 118432178.

## Phosphatidylcholine (PC) biosynthesis, PE => PC (module M00091, complete in this genome)
(1) Phosphatidylethanolamine => Phosphatidyl-N-methylethanolamine. S-Adenosyl-L-methionine + Phosphatidylethanolamine <=> S-Adenosyl-L-homocysteine + Phosphatidyl-N-methylethanolamine (R02056, EC 2.1.1.17). Catalysed by phosphatidylethanolamine/phosphatidyl-N-methylethanolamine N-methyltransferase: 118408525, 118426743.
(2) Phosphatidyl-N-methylethanolamine => Phosphatidyl-N-dimethylethanolamine. S-Adenosyl-L-methionine + Phosphatidyl-N-methylethanolamine <=> S-Adenosyl-L-homocysteine + Phosphatidyl-N-dimethylethanolamine (R03424, EC 2.1.1.71). Catalysed by phosphatidylethanolamine/phosphatidyl-N-methylethanolamine N-methyltransferase: 118408525, 118426743.
(3) Phosphatidyl-N-dimethylethanolamine => Phosphatidylcholine. S-Adenosyl-L-methionine + Phosphatidyl-N-dimethylethanolamine <=> S-Adenosyl-L-homocysteine + Phosphatidylcholine (R01320, EC 2.1.1.71). Catalysed by phosphatidylethanolamine/phosphatidyl-N-methylethanolamine N-methyltransferase: 118408525, 118426743.

## Phosphatidylethanolamine (PE) biosynthesis, ethanolamine => PE (module M00092, complete in this genome)
(1) Ethanolamine => Ethanolamine phosphate. ATP + Ethanolamine <=> ADP + Ethanolamine phosphate (R01468, EC 2.7.1.82). Catalysed by ethanolamine kinase: 118414328; choline/ethanolamine kinase: 118414880.
(2) Ethanolamine phosphate => CDP-ethanolamine. CTP + Ethanolamine phosphate <=> Diphosphate + CDP-ethanolamine (R02038, EC 2.7.7.14). Catalysed by ethanolamine-phosphate cytidylyltransferase: 118411465, 118419557, 118419847, 118421125.
(3) CDP-ethanolamine => Phosphatidylethanolamine. CDP-ethanolamine + 1,2-Diacyl-sn-glycerol <=> CMP + Phosphatidylethanolamine (R02057, EC 2.7.8.1). Catalysed by ethanolaminephosphotransferase: 118409965; choline/ethanolamine phosphotransferase: 118413871, 118413872, 118419558, 118419805, 118420095, 118432178.

## Phosphatidylethanolamine (PE) biosynthesis, PA => PS => PE (module M00093, partly present)
(1) Phosphatidate => CDP-diacylglycerol. CTP + Phosphatidate <=> Diphosphate + CDP-diacylglycerol (R01799, EC 2.7.7.41). Catalysed by phosphatidate cytidylyltransferase: 118412517.
(2) CDP-diacylglycerol => Phosphatidylserine. Reaction R01800. No gene is listed for this step.
(3) Phosphatidylserine => Phosphatidylethanolamine. Phosphatidylserine <=> Phosphatidylethanolamine + CO2 (R02055, EC 4.1.1.65). Catalysed by phosphatidylserine decarboxylase: 118426057, 118419486.

## Further reactions
  Choline => Acetylcholine. Acetyl-CoA + Choline <=> CoA + Acetylcholine (R01023, EC 2.3.1.6). Catalysed by choline O-acetyltransferase: 118412577, 118424121, 118427325.
  Acetylcholine => Choline. Acetylcholine + H2O <=> Choline + Acetate (R01026, EC 3.1.1.7). Catalysed by acetylcholinesterase: 118403130, 118413698, 118407432, 118407438, 118408215, 118408981, 118409683, 118425567, 118425652, 118417188, 118426894, 118426981, 118426982, 118427511, 118428688, 118428689, 118420641, 118429404, 118423133, 118423724.
  Phosphatidylcholine => Phosphatidate. Phosphatidylcholine + H2O <=> Phosphatidate + Choline (R01310, EC 3.1.4.4). Catalysed by phospholipase D1/2: 118406399; phospholipase D3/4: 118429852.
  Phosphatidate => 1,2-Diacyl-sn-glycerol. Phosphatidate + H2O <=> 1,2-Diacyl-sn-glycerol + Orthophosphate (R02239, EC 3.1.3.4). Catalysed by phospholipid phosphatase: 118403950, 118405751, 118424673, 118424680; phosphatidate phosphatase LPIN: 118421048; diacylglycerol diphosphate phosphatase / phosphatidate phosphatase: 118414444.
  1,2-Diacyl-sn-glycerol => Phosphatidate. ATP + 1,2-Diacyl-sn-glycerol <=> ADP + Phosphatidate (R02240, EC 2.7.1.107). Catalysed by diacylglycerol kinase (ATP): 118403912, 118407540, 118427094, 118428374, 118431858.
  Phosphatidylcholine => 1-Acyl-sn-glycero-3-phosphocholine. Phosphatidylcholine + H2O <=> 1-Acyl-sn-glycero-3-phosphocholine + Fatty acid (R01315, EC 3.1.1.4). Catalysed by secretory phospholipase A2: 118411976, 118411979, 118412599, 118413000, 118407929, 118408049, 118424511, 118424625, 118424757, 118424759, 118424760, 118424762, 118426362, 118426731, 118418855, 118428251, 118428914; phospholipase B1, membrane-associated: 118404819, 118422874; cytosolic phospholipase A2: 118421715; calcium-independent phospholipase A2: 118429598; HRAS-like suppressor 3: 118431592, 118431594, 118431965.
  1-Acyl-sn-glycero-3-phosphocholine => Phosphatidylcholine. Acyl-CoA + 1-Acyl-sn-glycero-3-phosphocholine <=> CoA + Phosphatidylcholine (R01318, EC 2.3.1.23). Catalysed by lysophosphatidylcholine acyltransferase / lyso-PAF acetyltransferase: 118417390; lysophospholipid acyltransferase 5: 118430670, 118430917.
  Phosphatidylcholine => 2-Acyl-sn-glycero-3-phosphocholine. Phosphatidylcholine + H2O <=> 2-Acyl-sn-glycero-3-phosphocholine + Fatty acid (R01316, EC 3.1.1.32). Catalysed by HRAS-like suppressor 3: 118431592, 118431594, 118431965.
  1-Acyl-sn-glycero-3-phosphocholine => sn-Glycero-3-phosphocholine. 1-Acyl-sn-glycero-3-phosphocholine + H2O <=> sn-Glycero-3-phosphocholine + Fatty acid (R02746, EC 3.1.1.5). Catalysed by lysophospholipase III: 118417415; phospholipase B1, membrane-associated: 118404819, 118422874; lysophospholipid hydrolase: 118408629.
  sn-Glycero-3-phosphocholine => sn-Glycerol 3-phosphate + Choline. sn-Glycero-3-phosphocholine + H2O <=> Choline + sn-Glycerol 3-phosphate (R01030, EC 3.1.4.2). Catalysed by glycerophosphocholine phosphodiesterase GPCPD1: 118420929.
  sn-Glycerol 3-phosphate <=> Glycerone phosphate. sn-Glycerol 3-phosphate + NAD+ <=> Glycerone phosphate + NADH + H+ (R00842, EC 1.1.1.8). Catalysed by glycerol-3-phosphate dehydrogenase (NAD+): 118403200.
  Glycerone phosphate => Acylglycerone phosphate. Acyl-CoA + Glycerone phosphate <=> CoA + Acylglycerone phosphate (R01013, EC 2.3.1.42). Catalysed by glyceronephosphate O-acyltransferase: 118408432.
  1-Acyl-sn-glycerol 3-phosphate => Phosphatidate. Phosphatidate + CoA <=> 1-Acyl-sn-glycerol 3-phosphate + Acyl-CoA (R02241, EC 2.3.1.51). Catalysed by lysophosphatidate acyltransferase: 118420785; lysocardiolipin and lysophospholipid acyltransferase: 118415330, 118409025; lysophospholipid acyltransferase 1/2: 118404894, 118427071; lysophosphatidic acid acyltransferase / lysophosphatidylinositol acyltransferase: 118408384, 118430227, 118422708; lysophosphatidiate acyltransferase: 118410426.
  sn-Glycerol 3-phosphate <=> Glycerone phosphate. sn-Glycerol 3-phosphate + FAD <=> Glycerone phosphate + FADH2 (R00848, EC 1.1.5.3). Catalysed by glycerol-3-phosphate dehydrogenase: 118412485, 118406169.
  sn-Glycerol 3-phosphate => 1-Acyl-sn-glycerol 3-phosphate. sn-Glycerol 3-phosphate + Acyl-CoA <=> 1-Acyl-sn-glycerol 3-phosphate + CoA (R00851, EC 2.3.1.15). Catalysed by glycerol-3-phosphate O-acyltransferase 1/2: 118414609; glycerol-3-phosphate O-acyltransferase 3/4: 118413112.
  CDP-glycerol => sn-Glycerol 3-phosphate. CDP-glycerol + H2O <=> CMP + sn-Glycerol 3-phosphate (R00855, EC 3.6.1.16). Catalysed by manganese-dependent ADP-ribose/CDP-alcohol diphosphatase: 118429669.
  Phosphatidylcholine => Phosphatidylserine. Phosphatidylcholine + L-Serine <=> Phosphatidylserine + Choline (R07377). Catalysed by phosphatidylserine synthase 1: 118408800.
  Phosphatidylserine => 2-Acyl-sn-glycero-3-phosphoserine. Phosphatidylserine + H2O <=> 2-Acyl-sn-glycero-3-phosphoserine + Fatty acid (R04034, EC 3.1.1.32). Catalysed by HRAS-like suppressor 3: 118431592, 118431594, 118431965.
  2-Acyl-sn-glycero-3-phosphocholine => sn-Glycero-3-phosphocholine. 2-Acyl-sn-glycero-3-phosphocholine + H2O <=> sn-Glycero-3-phosphocholine + Fatty acid (R02747, EC 3.1.1.5). Catalysed by lysophospholipase II: 118410214; phospholipase B1, membrane-associated: 118404819, 118422874; lysophospholipid hydrolase: 118408629.
  Phosphatidylethanolamine => Phosphatidate. Phosphatidylethanolamine + H2O <=> Ethanolamine + Phosphatidate (R02051, EC 3.1.4.4). Catalysed by phospholipase D1/2: 118406399; phospholipase D3/4: 118429852.
  Ethanolamine phosphate => Acetaldehyde. Ethanolamine phosphate + H2O <=> Acetaldehyde + Ammonia + Orthophosphate (R00748, EC 4.2.3.2). Catalysed by ethanolamine-phosphate phospho-lyase: 118410862.
  Ethanolamine phosphate => N-Methylethanolamine phosphate. S-Adenosyl-L-methionine + Ethanolamine phosphate <=> S-Adenosyl-L-homocysteine + N-Methylethanolamine phosphate (R02037, EC 2.1.1.103). Catalysed by phosphoethanolamine N-methyltransferase: 118418310, 118418317, 118418406.
  N-Methylethanolamine phosphate => Phosphodimethylethanolamine. S-Adenosyl-L-methionine + N-Methylethanolamine phosphate <=> S-Adenosyl-L-homocysteine + Phosphodimethylethanolamine (R06868, EC 2.1.1.103). Catalysed by phosphoethanolamine N-methyltransferase: 118418310, 118418317, 118418406.
  Phosphodimethylethanolamine => Choline phosphate. S-Adenosyl-L-methionine + Phosphodimethylethanolamine <=> S-Adenosyl-L-homocysteine + Choline phosphate (R06869, EC 2.1.1.103). Catalysed by phosphoethanolamine N-methyltransferase: 118418310, 118418317, 118418406.
  Phosphatidylethanolamine => 1-Acyl-sn-glycero-3-phosphoethanolamine. Phosphatidylethanolamine + H2O <=> 1-Acyl-sn-glycero-3-phosphoethanolamine + Fatty acid (R02053, EC 3.1.1.4). Catalysed by secretory phospholipase A2: 118411976, 118411979, 118412599, 118413000, 118407929, 118408049, 118424511, 118424625, 118424757, 118424759, 118424760, 118424762, 118426362, 118426731, 118418855, 118428251, 118428914; phospholipase B1, membrane-associated: 118404819, 118422874; cytosolic phospholipase A2: 118421715; calcium-independent phospholipase A2: 118429598; HRAS-like suppressor 3: 118431592, 118431594, 118431965.
  1-Acyl-sn-glycero-3-phosphoethanolamine => sn-Glycero-3-phosphoethanolamine. 1-Acyl-sn-glycero-3-phosphoethanolamine + H2O <=> Fatty acid + sn-Glycero-3-phosphoethanolamine (R03416, EC 3.1.1.5). Catalysed by phospholipase B1, membrane-associated: 118404819, 118422874; lysophospholipid hydrolase: 118408629.
  sn-Glycero-3-phosphoethanolamine => Ethanolamine + sn-Glycerol 3-phosphate. sn-Glycero-3-phosphoethanolamine + H2O <=> Ethanolamine + sn-Glycerol 3-phosphate (R01470, EC 3.1.4.2). Catalysed by glycerophosphocholine phosphodiesterase GPCPD1: 118420929.
  1-Acyl-sn-glycero-3-phosphoethanolamine => Phosphatidylethanolamine. Phosphatidylethanolamine + CoA <=> 1-Acyl-sn-glycero-3-phosphoethanolamine + Acyl-CoA (R04480, EC 2.3.1.23). Catalysed by lysophospholipid acyltransferase 5: 118430670, 118430917; lysophospholipid acyltransferase 1/2: 118404894, 118427071.
  Phosphatidylethanolamine => 2-Acyl-sn-glycero-3-phosphoethanolamine. Phosphatidylethanolamine + H2O <=> 2-Acyl-sn-glycero-3-phosphoethanolamine + Fatty acid (R02054, EC 3.1.1.32). Catalysed by HRAS-like suppressor 3: 118431592, 118431594, 118431965.
  2-Acyl-sn-glycero-3-phosphoethanolamine => sn-Glycero-3-phosphoethanolamine. 2-Acyl-sn-glycero-3-phosphoethanolamine + H2O <=> Fatty acid + sn-Glycero-3-phosphoethanolamine (R03417, EC 3.1.1.5). Catalysed by lysophospholipase II: 118410214; phospholipase B1, membrane-associated: 118404819, 118422874; lysophospholipid hydrolase: 118408629.
  Phosphatidylethanolamine => Phosphatidylserine. Phosphatidylethanolamine + L-Serine <=> Phosphatidylserine + Ethanolamine (R07376, EC 2.7.8.29). Catalysed by phosphatidylserine synthase 2: 118414660, 118413246.
  CDP-diacylglycerol => Phosphatidylglycerophosphate. CDP-diacylglycerol + sn-Glycerol 3-phosphate <=> CMP + Phosphatidylglycerophosphate (R01801, EC 2.7.8.5). Catalysed by CDP-diacylglycerol---glycerol-3-phosphate 3-phosphatidyltransferase: 118428958.
  CDP-diacylglycerol + Phosphatidylglycerol => Cardiolipin. Phosphatidylglycerol + CDP-diacylglycerol <=> Cardiolipin + CMP (R02030, EC 2.7.8.41). Catalysed by cardiolipin synthase (CMP-forming): 118415759.
  Monolysocardiolipin => Cardiolipin. Acyl-CoA + Monolysocardiolipin <=> CoA + Cardiolipin (R09037, EC 2.3.1.-). Catalysed by monolysocardiolipin acyltransferase: 118419637; lysocardiolipin and lysophospholipid acyltransferase: 118415330, 118409025.
  CDP-diacylglycerol => 1-Phosphatidyl-D-myo-inositol. CDP-diacylglycerol + myo-Inositol <=> CMP + 1-Phosphatidyl-D-myo-inositol (R01802, EC 2.7.8.11). Catalysed by CDP-diacylglycerol--inositol 3-phosphatidyltransferase: 118426353.
  1-Acylglycerophosphoinositol => 1-Phosphatidyl-D-myo-inositol. Acyl-CoA + 1-Acylglycerophosphoinositol <=> CoA + 1-Phosphatidyl-D-myo-inositol (R09034, EC 2.3.1.-). Catalysed by lysocardiolipin and lysophospholipid acyltransferase: 118415330, 118409025; lysophospholipid acyltransferase 7: 118428626; lysophosphatidic acid acyltransferase / lysophosphatidylinositol acyltransferase: 118408384, 118430227, 118422708.
  1-Acyl-sn-glycero-3-phosphoserine => Phosphatidylserine. Acyl-CoA + 1-Acyl-sn-glycero-3-phosphoserine <=> CoA + Phosphatidylserine (R09035, EC 2.3.1.-). Catalysed by lysophospholipid acyltransferase 5: 118430670, 118430917; lysophospholipid acyltransferase 1/2: 118404894, 118427071.
  1-Acyl-sn-glycero-3-phosphoglycerol => Phosphatidylglycerol. Acyl-CoA + 1-Acyl-sn-glycero-3-phosphoglycerol <=> CoA + Phosphatidylglycerol (R09036, EC 2.3.1.-). Catalysed by lysophosphatidylcholine acyltransferase / lyso-PAF acetyltransferase: 118417390; lysocardiolipin and lysophospholipid acyltransferase: 118415330, 118409025; lysophosphatidylglycerol acyltransferase 1: 118420555, 118429763.

## Modules complete in this genome
  Phosphatidylcholine (PC) biosynthesis, choline => PC (M00090)
  Phosphatidylcholine (PC) biosynthesis, PE => PC (M00091)
  Phosphatidylethanolamine (PE) biosynthesis, ethanolamine => PE (M00092)
